Fluorobenzoate degradation - Streptomyces cyaneogriseus
KEGG pathway scw00364
Organism: Streptomyces cyaneogriseus (Prokaryotes > Bacteria > Actinomycetota > Streptomyces)
Derived from the reference map by orthology, which does not show that the pathway is active here.
Class: Metabolism > Xenobiotics biodegradation and metabolism

Reactions
  2-Bromomaleylacetate => 2-Maleylacetate. 2-Bromomaleylacetate + NADH + H+ <=> 2-Maleylacetate + NAD+ + Bromide (R07781, EC 1.3.1.32). Catalysed by maleylacetate reductase: TU94_32210.
  5-Fluoromuconolactone => 2-Maleylacetate. 5-Fluoromuconolactone + H2O <=> 2-Maleylacetate + Hydrofluoric acid (R08120, EC 3.1.1.45). Catalysed by carboxymethylenebutenolidase: TU94_01675.
  4-Fluoromuconolactone => 2-Maleylacetate. 4-Fluoromuconolactone + H2O <=> 2-Maleylacetate + Hydrofluoric acid (R08121, EC 3.1.1.45). Catalysed by carboxymethylenebutenolidase: TU94_01675.
